Biotin biosynthesis in Candida tropicalis MYA-3404

Class: Cofactor biosynthesis. Proteins placed by automatic annotation (unreviewed entries).

Other members. Genes: CTRG_03910 (C5MCF9), CTRG_05853 (C5MIG0), CTRG_05854 (C5MIG1)
